A KEGG organism pathway
Organism: Hymenobacter sp. PAMC 26628 (Prokaryotes > Bacteria > Bacteroidota > Hymenobacter)
The steps and any description are KEGG's general ones. This genome's genes are matched to them by orthology.

[Reaction sequence 1]
(1) D-Galacturonate <=> D-Tagaturonate (R01983, EC 5.3.1.12). Catalysed by glucuronate isomerase: AXW84_07075.
(2) D-Tagaturonate => D-Altronate. D-Altronate + NAD+ <=> D-Tagaturonate + NADH + H+ (R02555, EC 1.1.1.58). Catalysed by tagaturonate reductase: AXW84_07085.
(3) D-Altronate => 2-Dehydro-3-deoxy-D-gluconate. D-Altronate <=> 2-Dehydro-3-deoxy-D-gluconate + H2O (R01540, EC 4.2.1.7). Catalysed by altronate hydrolase: AXW84_07080.
(4) 2-Dehydro-3-deoxy-D-gluconate <=> 2-Dehydro-3-deoxy-6-phospho-D-gluconate. ATP + 2-Dehydro-3-deoxy-D-gluconate <=> ADP + 2-Dehydro-3-deoxy-6-phospho-D-gluconate (R01541, EC 2.7.1.45). Catalysed by 2-dehydro-3-deoxygluconokinase: AXW84_07070.
(5) 2-Dehydro-3-deoxy-6-phospho-D-gluconate <=> Pyruvate + D-Glyceraldehyde 3-phosphate. 2-Dehydro-3-deoxy-6-phospho-D-gluconate <=> D-Glyceraldehyde 3-phosphate + Pyruvate (R05605, EC 4.1.2.14). Catalysed by 2-dehydro-3-deoxyphosphogluconate aldolase / (4S)-4-hydroxy-2-oxoglutarate aldolase: AXW84_07065.

[Further reactions]
- UDP-glucose <=> UDP-glucuronate. UDP-glucose + H2O + 2 NAD+ <=> UDP-glucuronate + 2 NADH + 2 H+ (R00286, EC 1.1.1.22). Catalysed by UDPglucose 6-dehydrogenase: AXW84_04390.
- D-Xylulose <=> D-Xylulose 5-phosphate. ATP + D-Xylulose <=> ADP + D-Xylulose 5-phosphate (R01639, EC 2.7.1.17). Catalysed by xylulokinase: AXW84_06755.
- D-Glucuronate <=> D-Fructuronate (R01482, EC 5.3.1.12). Catalysed by glucuronate isomerase: AXW84_07075.
- D-Mannonate <=> 2-Dehydro-3-deoxy-D-gluconate. D-Mannonate <=> 2-Dehydro-3-deoxy-D-gluconate + H2O (R05606, EC 4.2.1.8). Catalysed by mannonate dehydratase: AXW84_12750.
- 3-Dehydro-L-gulonate <=> (4R,5S)-4,5,6-Trihydroxy-2,3-dioxohexanoate. 3-Dehydro-L-gulonate + NAD+ <=> (4R,5S)-4,5,6-Trihydroxy-2,3-dioxohexanoate + NADH + H+ (R02637, EC 1.1.1.130). Catalysed by 3-dehydro-L-gulonate 2-dehydrogenase: AXW84_03380.
- 3-Dehydro-L-gulonate <=> (4R,5S)-4,5,6-Trihydroxy-2,3-dioxohexanoate. 3-Dehydro-L-gulonate + NADP+ <=> (4R,5S)-4,5,6-Trihydroxy-2,3-dioxohexanoate + NADPH + H+ (R02639, EC 1.1.1.130). Catalysed by 3-dehydro-L-gulonate 2-dehydrogenase: AXW84_03380.
- L-Xylulose <=> L-Lyxose (R01906, EC 5.3.1.-). Catalysed by L-rhamnose isomerase / sugar isomerase: AXW84_01230.
- D-Xylose <=> D-Xylulose (R01432, EC 5.3.1.5). Catalysed by xylose isomerase: AXW84_06760.
- 5-Dehydro-4-deoxy-D-glucuronate <=> (4S)-4,6-Dihydroxy-2,5-dioxohexanoate (R04383, EC 5.3.1.17). Catalysed by 4-deoxy-L-threo-5-hexosulose-uronate ketol-isomerase: AXW84_20350.
- 4-Deoxy-L-threo-hex-4-enopyranuronate <=> 5-Dehydro-4-deoxy-D-glucuronate (R13196, EC 4.2.99.25). Catalysed by unsaturated pyranuronate lyase: AXW84_18645.
- 2-Dehydro-3-deoxy-D-gluconate <=> (4S)-4,6-Dihydroxy-2,5-dioxohexanoate. 2-Dehydro-3-deoxy-D-gluconate + NAD+ <=> (4S)-4,6-Dihydroxy-2,5-dioxohexanoate + NADH + H+ (R01542, EC 1.1.1.127). Catalysed by 2-dehydro-3-deoxy-D-gluconate 5-dehydrogenase: AXW84_00910, AXW84_20345.
- D-Ribulose 5-phosphate <=> D-Xylulose 5-phosphate (R01529, EC 5.1.3.1). Catalysed by ribulose-phosphate 3-epimerase: AXW84_09585.
- D-Ribulose <=> D-Ribulose 5-phosphate. ATP + D-Ribulose <=> ADP + D-Ribulose 5-phosphate (R01526, EC 2.7.1.16). Catalysed by L-ribulokinase: AXW84_10340.
- L-Arabinose <=> L-Ribulose (R01761, EC 5.3.1.4). Catalysed by L-arabinose isomerase: AXW84_10350.
- L-Ribulose <=> L-Ribulose 5-phosphate. ATP + L-Ribulose <=> ADP + L-Ribulose 5-phosphate (R02439, EC 2.7.1.16). Catalysed by L-ribulokinase: AXW84_10340.
- L-Ribulose 5-phosphate <=> D-Xylulose 5-phosphate (R05850, EC 5.1.3.4). Catalysed by L-ribulose-5-phosphate 4-epimerase: araD (AXW84_10345).

Name of this pathway: Pentose and glucuronate interconversions - Hymenobacter sp. PAMC 26628
KEGG pathway hyz00040
Class: Metabolism > Carbohydrate metabolism

[Modules complete in this genome]
- Galacturonate degradation, bacteria, galacturonate => pyruvate + glyceraldehyde-3P (M00631)
